RNA processing > RNA 3'-end processing > mRNA polyadenylation > Cleavage Factor II (CF-IIm) complex > component Clp1
Glycine max, MapMan bin assignment (PLAZA 5.0)

Identifier: 16.3.1.5.1
Parent bin: RNA processing > RNA 3'-end processing > mRNA polyadenylation > Cleavage Factor II (CF-IIm) complex

Genes assigned to this bin (2):
- Glyma.20G242900
- LOC100780061 (protein CLP1 homolog)
